Pathway: Fructose and mannose metabolism - Enterobacter roggenkampii DSM 16690
KEGG pathway ern00051
Organism: Enterobacter roggenkampii DSM 16690 (Prokaryotes > Bacteria > Enterobacteria > Enterobacter)
Derived from the reference map by orthology, which does not show that the pathway is active here.
Class: Metabolism > Carbohydrate metabolism

[GDP-Man biosynthesis, Fru-6P => GDP-Man (module M01000, complete in this genome)]
1) D-Fructose 6-phosphate <=> D-Mannose 6-phosphate. D-Mannose 6-phosphate <=> D-Fructose 6-phosphate (R00772, EC 5.3.1.8). Catalysed by mannose-6-phosphate isomerase: BFV67_09245.
2) D-Mannose 6-phosphate <=> D-Mannose 1-phosphate (R01818, EC 5.4.2.8). Catalysed by phosphomannomutase: BFV67_14205.
3) D-Mannose 1-phosphate => GDP-mannose. GTP + D-Mannose 1-phosphate <=> Diphosphate + GDP-mannose (R00885, EC 2.7.7.13). Catalysed by mannose-1-phosphate guanylyltransferase: BFV67_14210.

[GDP-L-Fuc biosynthesis, GDP-Man => GDP-L-Fuc (module M01016, complete in this genome)]
1) GDP-mannose => GDP-4-dehydro-6-deoxy-D-mannose. GDP-mannose <=> GDP-4-dehydro-6-deoxy-D-mannose + H2O (R00888, EC 4.2.1.47). Catalysed by GDPmannose 4,6-dehydratase: BFV67_14230.
2) GDP-4-dehydro-6-deoxy-D-mannose => GDP-L-fucose. GDP-L-fucose + NADP+ <=> GDP-4-dehydro-6-deoxy-D-mannose + NADPH + H+ (R05692, EC 1.1.1.271). Catalysed by GDP-L-fucose synthase: BFV67_14225.

[Further reactions]
D-Fructose => D-Fructose 6-phosphate. ATP + D-Fructose <=> ADP + D-Fructose 6-phosphate (R00760, EC 2.7.1.4). Catalysed by fructokinase: BFV67_04475, BFV67_11050.
D-Fructose 6-phosphate => D-Fructose 1,6-bisphosphate. ATP + D-Fructose 6-phosphate <=> ADP + D-Fructose 1,6-bisphosphate (R00756, EC 2.7.1.11). Catalysed by 6-phosphofructokinase 1: BFV67_21710; 6-phosphofructokinase 2: BFV67_08675.
D-Fructose 1,6-bisphosphate => D-Fructose 6-phosphate. D-Fructose 1,6-bisphosphate + H2O <=> D-Fructose 6-phosphate + Orthophosphate (R00762, EC 3.1.3.11). Catalysed by fructose-1,6-bisphosphatase II: BFV67_21670; fructose-1,6-bisphosphatase I: BFV67_02320.
D-Fructose 1,6-bisphosphate <=> D-Glyceraldehyde 3-phosphate. D-Fructose 1,6-bisphosphate <=> Glycerone phosphate + D-Glyceraldehyde 3-phosphate (R01068, EC 4.1.2.13). Catalysed by fructose-bisphosphate aldolase, class II: BFV67_01675, BFV67_18140; fructose-bisphosphate aldolase, class I: BFV67_14365.
D-Glyceraldehyde 3-phosphate <=> Glycerone phosphate (R01015, EC 5.3.1.1). Catalysed by triosephosphate isomerase (TIM): BFV67_21690.
D-Fructose 1-phosphate <=> Glycerone phosphate + D-Glyceraldehyde (R02568, EC 4.1.2.13). Catalysed by fructose-bisphosphate aldolase, class II: BFV67_01675, BFV67_18140; fructose-bisphosphate aldolase, class I: BFV67_14365.
D-Fructose 1-phosphate => D-Fructose 1,6-bisphosphate. ATP + D-Fructose 1-phosphate <=> ADP + D-Fructose 1,6-bisphosphate (R13203, EC 2.7.1.56). Catalysed by 1-phosphofructokinase: BFV67_14685.
D-Fructose => D-Fructose 1-phosphate. Protein N(pi)-phospho-L-histidine + D-Fructose <=> Protein histidine + D-Fructose 1-phosphate (R03232, EC 2.7.1.202). Catalysed by fructose PTS system EIIBC or EIIC component: BFV67_14680.
D-Mannose => D-Mannose 6-phosphate. Protein N(pi)-phospho-L-histidine + D-Mannose <=> Protein histidine + D-Mannose 6-phosphate (R02630, EC 2.7.1.191). Catalysed by mannose PTS system EIIAB component: BFV67_13110; mannose PTS system EIIC component: BFV67_13115; mannose PTS system EIID component: BFV67_13120.
2-(alpha-D-Mannosyl)-3-phosphoglycerate => 2-O-(alpha-D-Mannosyl)-D-glycerate. 2-(alpha-D-Mannosyl)-3-phosphoglycerate + H2O <=> 2-O-(alpha-D-Mannosyl)-D-glycerate + Orthophosphate (R05790, EC 3.1.3.70). Catalysed by mannosyl-3-phosphoglycerate phosphatase: BFV67_13800.
alpha-D-Glucose <=> D-Fructose (R00878, EC 5.3.1.5). Catalysed by xylose isomerase: BFV67_00790.
D-Sorbitol => Sorbitol 6-phosphate. Protein N(pi)-phospho-L-histidine + D-Sorbitol <=> Protein histidine + Sorbitol 6-phosphate (R05820, EC 2.7.1.198). Catalysed by glucitol/sorbitol PTS system EIIA component: BFV67_17245; glucitol/sorbitol PTS system EIIB component: srlE (BFV67_17240); glucitol/sorbitol PTS system EIIC component: srlA (BFV67_17235).
Sorbitol 6-phosphate <=> D-Fructose 6-phosphate. Sorbitol 6-phosphate + NAD+ <=> D-Fructose 6-phosphate + NADH + H+ (R07133, EC 1.1.1.140). Catalysed by sorbitol-6-phosphate 2-dehydrogenase: BFV67_17250.
D-Mannitol 1-phosphate <=> D-Fructose 6-phosphate. D-Mannitol 1-phosphate + NAD+ <=> D-Fructose 6-phosphate + NADH + H+ (R00758, EC 1.1.1.17). Catalysed by mannitol-1-phosphate 5-dehydrogenase: BFV67_00640.
D-Mannitol 1-phosphate <=> Mannitol. D-Mannitol 1-phosphate + H2O <=> Mannitol + Orthophosphate (R02167, EC 3.1.3.22). Catalysed by mannitol-1-/sugar-/sorbitol-6-phosphatase: BFV67_15370; mannitol-1-/sugar-/sorbitol-6-/2-deoxyglucose-6-phosphatase: BFV67_08655.
Mannitol => D-Mannitol 1-phosphate. Protein N(pi)-phospho-L-histidine + Mannitol <=> Protein histidine + D-Mannitol 1-phosphate (R02704, EC 2.7.1.197). Catalysed by mannitol PTS system EIICBA or EIICB component: BFV67_00645.

[Modules complete in this genome]
GDP-L-Fuc biosynthesis, GDP-Man => GDP-L-Fuc (M01016)
GDP-Man biosynthesis, Fru-6P => GDP-Man (M01000)
